# Pkd1
Organism: Rattus norvegicus (translated from human by orthology)
Modification: phosphorylation

Substrates and sites (the sources may list a subunit or partner of the modifying enzyme):
- ENSRNOP00000028539: Ser294 [KEA; PMID 18669648]
- Hspb1: Ser86 [HPRD, KEA, PhosphoSite, REACH, Sparser, phosphoELM; PMID 1332886, 15302935, 15728188, 16097034, 16565220, 16964243, 17081983, 1730670, 18088087, 7799959, 93076920, 28361035]
- Ppp1r14a: Thr38 [HPRD, KEA, PhosphoSite, phosphoELM; PMID 11287002, 12030846, 12563012, 12604330, 15003508, 15184667, 15665049]
- Prkd1: Ser203 [HPRD, KEA, PhosphoSite, phosphoELM; PMID 10867018, 15755722]; Ser744 [KEA; PMID 11741879]; Ser748 [KEA; PMID 11741879]; Ser916 [HPRD, KEA, PhosphoSite, Sparser, phosphoELM; PMID 10473617, 10867018, 11741879, 16563698, 28577984]
- Rin1: Ser351 [HPRD, KEA, PhosphoSite, REACH, Sparser, phosphoELM; PMID 11784866, 12829240]